Entner-Doudoroff pathway in Antarctobacter aquimaris

Class: Carbohydrate metabolism. Proteins placed by automatic annotation (unreviewed entries).

Member: phosphogluconate dehydratase (EC 4.2.1.12). Genes: edd (MAA8898_03029, A0A238KP99)
  6-phospho-D-gluconate = 2-dehydro-3-deoxy-6-phospho-D-gluconate + H2O [RHEA:17277]
